# Oropetium_20150105_08991 targets

Organism: Oropetium thomaeum
Source: PlantRegMap
Method: promoter motif matches that lie in conserved elements or pass the FunTFBS conservation filter

Targets with a functional binding site (FunTFBS) (23):
Oropetium_20150105_00307 Oropetium_20150105_03376 Oropetium_20150105_03997 Oropetium_20150105_05834 Oropetium_20150105_05981 Oropetium_20150105_06635 Oropetium_20150105_07353 Oropetium_20150105_07876 Oropetium_20150105_08108 Oropetium_20150105_11381 Oropetium_20150105_14107 Oropetium_20150105_14130 Oropetium_20150105_15495 Oropetium_20150105_15547 Oropetium_20150105_16502 Oropetium_20150105_16537 Oropetium_20150105_17334 Oropetium_20150105_17798 Oropetium_20150105_19674 Oropetium_20150105_24525 Oropetium_20150105_24756 Oropetium_20150105_25608 Oropetium_20150105_26915

Targets with a motif in a conserved element (45):
Oropetium_20150105_26844 Oropetium_20150105_16238 Oropetium_20150105_11814 Oropetium_20150105_06567 Oropetium_20150105_07921 Oropetium_20150105_06731 Oropetium_20150105_00874 Oropetium_20150105_13229 Oropetium_20150105_18486 Oropetium_20150105_10225 Oropetium_20150105_27464 Oropetium_20150105_23993 Oropetium_20150105_07979 Oropetium_20150105_25707 Oropetium_20150105_13961 Oropetium_20150105_18404 Oropetium_20150105_14503 Oropetium_20150105_19140 Oropetium_20150105_06507 Oropetium_20150105_03740 Oropetium_20150105_16237 Oropetium_20150105_18267 Oropetium_20150105_18468 Oropetium_20150105_04647 Oropetium_20150105_21720
Oropetium_20150105_22814 Oropetium_20150105_09187 Oropetium_20150105_19527 Oropetium_20150105_05992 Oropetium_20150105_10913 Oropetium_20150105_13064 Oropetium_20150105_20012 Oropetium_20150105_03371 Oropetium_20150105_18188 Oropetium_20150105_12351 Oropetium_20150105_21297 Oropetium_20150105_19716 Oropetium_20150105_00650 Oropetium_20150105_04646 Oropetium_20150105_00903 Oropetium_20150105_13962 Oropetium_20150105_19797 Oropetium_20150105_26458 Oropetium_20150105_17444 Oropetium_20150105_24349
